# Sulfur relay system - Vibrio chaetopteri
KEGG pathway vck04122
Organism: Vibrio chaetopteri (Prokaryotes > Bacteria > other Gammaproteobacteria > Vibrio)
Derived from the reference map by orthology, which does not show that the pathway is active here.
Class: Genetic Information Processing > Folding, sorting and degradation

Interactions and regulation (reference wiring, genes placed by orthology):
- Key: -> activation, -| inhibition, => induced expression, =| repressed expression, --- binding, -+- dissociation, ..> indirect effect, -/- lost interaction, ... state change.
- PG915_03790 [iscS] -> PG915_16430 [TST]
- PG915_03790 [iscS] -> tusA
- tusA -> tusD
- tusD -> tusC; PG915_08510 [tusE]
- PG915_08510 [tusE] -> mnmA (binding/association)
- moaD --- moeB
- moaD -> moaE
- PG915_03790 [iscS] -> moeB
- tusB -> tusC
- PG915_03790 [iscS] -> thiI
- thiI --- PG915_01085 [thiF]
- thiS -> PG915_01085 [thiF]

Genes:
- PG915_03790: IscS subfamily cysteine desulfurase [K04487; EC 2.8.1.7]
- PG915_16430: sulfurtransferase [K01011; EC 2.8.1.1, 2.8.1.2]
- tusA (PG915_00665): (GenBank) sulfurtransferase TusA [K04085; EC 2.8.1.-]
- tusB (PG915_15410): (GenBank) sulfurtransferase complex subunit TusB [K07237]
- tusC (PG915_15415): (GenBank) sulfurtransferase complex subunit TusC [K07236]
- tusD (PG915_15420): (GenBank) sulfurtransferase complex subunit TusD [K07235; EC 2.8.1.-]
- [EC:2.8.1.-]
- PG915_08510: TusE/DsrC/DsvC family sulfur relay protein [K11179; EC 2.8.1.-]
- mnmA (PG915_11135): (GenBank) tRNA 2-thiouridine(34) synthase MnmA [K00566; EC 2.8.1.13]
- moaE (PG915_11575): (GenBank) molybdopterin synthase catalytic subunit MoaE [K03635; EC 2.8.1.12]
- moaA (PG915_11595): (GenBank) GTP 3',8-cyclase MoaA [K03639; EC 4.1.99.22]
- moaD (PG915_11580): (GenBank) molybdopterin synthase sulfur carrier subunit [K03636]
- moeB (PG915_16420): (GenBank) molybdopterin-synthase adenylyltransferase MoeB [K21029; EC 2.7.7.80]
- moaC (PG915_11585): (GenBank) cyclic pyranopterin monophosphate synthase MoaC [K03637; EC 4.6.1.17]
- moaB (PG915_11590): (GenBank) molybdenum cofactor biosynthesis protein [K03638; EC 2.7.7.75]
- thiI (PG915_12910): (GenBank) tRNA uracil 4-sulfurtransferase ThiI [K03151; EC 2.8.1.4]
- thiS (PG915_01090): (GenBank) sulfur carrier protein ThiS [K03154]
- PG915_01085: ThiF family adenylyltransferase [K03148; EC 2.7.7.73]
